Organism: Gossypium hirsutum
Source: MapMan bin assignment (PLAZA 5.0)

Hibernation-promoting factor (2):
Gohir.A08G104500, Gohir.D08G116100

Biogenesis factor (2):
Gohir.D08G079100 Gohir.A08G069800

Biogenesis factor (8):
Gohir.A05G112101, Gohir.A07G218300, Gohir.A08G189616, Gohir.A13G059250, Gohir.D05G332600, Gohir.D07G225400, Gohir.D11G192101, Gohir.D12G031850

Biogenesis factor (2):
Gohir.A04G139000, Gohir.D04G181900

Biogenesis factor (7):
Gohir.D06G060700, Gohir.D05G024300, Gohir.A08G241100, Gohir.A05G022900, Gohir.A05G022800, Gohir.D05G024400, Gohir.A06G062400

Biogenesis factor (2):
Gohir.A13G086800, Gohir.D13G090500

Biogenesis GTPase (2):
Gohir.A11G122800, Gohir.D11G128100

MapMan bin: Protein biosynthesis > organelle machinery > plastidial ribosome > plastidial ribosome-associated proteins
Identifier: 17.7.2.3
Parent bin: Protein biosynthesis > organelle machinery > plastidial ribosome
Child terms with annotated genes: Protein biosynthesis > organelle machinery > plastidial ribosome > plastidial ribosome-associated proteins > hibernation-promoting factor (PSRP1) (2); Protein biosynthesis > organelle machinery > plastidial ribosome > plastidial ribosome-associated proteins > ribosome biogenesis factor (PAC) (2); Protein biosynthesis > organelle machinery > plastidial ribosome > plastidial ribosome-associated proteins > ribosome biogenesis factor (CRASS) (8); Protein biosynthesis > organelle machinery > plastidial ribosome > plastidial ribosome-associated proteins > ribosome biogenesis factor (RsgA) (2); Protein biosynthesis > organelle machinery > plastidial ribosome > plastidial ribosome-associated proteins > ribosome biogenesis factor (CGL20) (7); Protein biosynthesis > organelle machinery > plastidial ribosome > plastidial ribosome-associated proteins > ribosome biogenesis factor (RBF1) (2); Protein biosynthesis > organelle machinery > plastidial ribosome > plastidial ribosome-associated proteins > ribosome biogenesis GTPase (RgbA) (2)
